RFPL2: predicted functional interactions
Reactome functional interaction network. Organism: Homo sapiens.

- RFPL2 has a predicted functional interaction (classifier score) with RFPL3 (0.92).